MapMan bin: Protein biosynthesis > organelle machinery > plastidial ribosome > small ribosomal subunit proteome > component psRPS20
Species: Salvia bowleyana
Database: MapMan bin assignment (PLAZA 5.0)
Identifier: 17.7.2.2.20
Parent bin: Protein biosynthesis > organelle machinery > plastidial ribosome > small ribosomal subunit proteome

Genes assigned to this bin (1):
- SalBow8G3070
